Organism: Chryseobacterium shigense. Proteins placed by automatic annotation (unreviewed entries).

Other members. Genes: SAMN05421639_102132 (A0A1N7I556), HNP36_000537 (A0A841MY66)

Pathway: dimethylallyl diphosphate biosynthesis (isoprenoid biosynthesis) in Chryseobacterium shigense.
